FAD biosynthesis in Haloarcula limicola

Class: Cofactor biosynthesis. Proteins placed by automatic annotation (unreviewed entries).

Sub-pathway: FAD from FMN
Step 1 of 1: FAD synthase (EC 2.7.7.2). Genes: ribL (KTS45_10505, A0A8J8C726)
  FMN + ATP + H(+) = FAD + diphosphate [RHEA:17237]
